Pathway: mTOR signaling pathway - Acromyrmex echinatior (Panamanian leafcutter ant)
KEGG pathway aec04150
Organism: Acromyrmex echinatior (Panamanian leafcutter ant) (Eukaryotes > Animals > Insects > Hymenoptera)
Projected from a reference pathway through KEGG orthologs, so not all of it need apply to this organism.
Class: Environmental Information Processing > Signal transduction

The mammalian (mechanistic) target of rapamycin (mTOR) is a highly conserved serine/threonine protein kinase, which exists in two complexes termed mTOR complex 1 (mTORC1) and 2 (mTORC2). mTORC1 contains mTOR, Raptor, PRAS40, Deptor, mLST8, Tel2 and Tti1. mTORC1 is activated by the presence of growth factors, amino acids, energy status, stress and oxygen levels to regulate several biological processes, including lipid metabolism, autophagy, protein synthesis and ribosome biogenesis. On the other hand, mTORC2, which consists of mTOR, mSin1, Rictor, Protor, Deptor, mLST8, Tel2 and Tti1, responds to growth factors and controls cytoskeletal organization, metabolism and survival.

Interactions and regulation (reference wiring, genes placed by orthology):
Key: -> activation, -| inhibition, => induced expression, =| repressed expression, --- binding, -+- dissociation, ..> indirect effect, -/- lost interaction, ... state change.
mio group (mio, Nup44A, Wdr24, Wdr59, Sec13) -| Iml1/Nprl2/Nprl3
Iml1/Nprl2/Nprl3 -| RagA-B
RagA-B --- RagC-D
mnd/gb --- CD98hc
AMP -> AMPKalpha
AMPKalpha -> the complex of Tsc1/gig + TBC1d7 (phosphorylation)
AMPKalpha -| Tor (phosphorylation)
the complex of Tsc1/gig + TBC1d7 -| Rheb
Rheb -> Tor
Tor --- Lst8; raptor; Tti1
Tor -> CLIP-190; Lpin; 105143348 [RPS6KB]/105154367 [RPS6KB] (phosphorylation)
Tor -| Atg1 (phosphorylation)
105143348 [RPS6KB]/105154367 [RPS6KB] -> eIF4B; RpS6 (phosphorylation)
the complex of Lkb1 + Mo25 -> AMPKalpha (phosphorylation)
105146483 [SLC38A9] -> Lamtor1 group (Lamtor1, Lamtor2, Lamtor3, Lamtor4, Lamtor5)
Lamtor1 group -> the complex of RagA-B + RagC-D
the complex of RagA-B + RagC-D -> Tor
Vha55 group (Vha55, Vha44, Vha36-1, Vha26, Vha14-1, Vha13, VhaSFD, 105143572 [ATPeV1A], 105150380 [ATPeV1D]) -> Lamtor1 group
105151259 [FNIP2] --- 105148736 [FLCN]
the complex of 105148736 [FLCN] + 105151259 [FNIP2] -> the complex of RagA-B + RagC-D
Skp2 -| RagA-B (ubiquitination)
wg group (wg, Wnt10, 105151550 [WNT4], 105151721 [WNT5], 105150855 [WNT6], 105146334 [WNT11]) -> the complex of fz group (fz, fz2, 105150367 [FZD4], 105148106 [FZD9_10]) + arr
the complex of fz group + arr -> dsh
dsh -| 105152459 [GSK3B]
105152459 [GSK3B] -> the complex of Tsc1/gig + TBC1d7 (phosphorylation)
fz group --- arr
IKKbeta -| the complex of Tsc1/gig + TBC1d7 (phosphorylation)
drk -> Sos/105153748 [SOS]
Sos/105153748 [SOS] -> Ras85D
Ras85D -> Raf
Raf -> Dsor1 (phosphorylation)
Dsor1 -> rl (phosphorylation)
rl -> 105144083 [RPS6KA] (phosphorylation)
rl -| the complex of Tsc1/gig + TBC1d7 (phosphorylation)
105144083 [RPS6KA] -| the complex of Tsc1/gig + TBC1d7 (phosphorylation)
Pten -| Phosphatidylinositol-3,4,5-trisphosphate (phosphorylation)
Phosphatidylinositol-3,4,5-trisphosphate -> Pdk1
Pdk1 -> Akt (phosphorylation)
Akt -| the complex of Tsc1/gig + TBC1d7 (phosphorylation)
105143348 [RPS6KB]/105154367 [RPS6KB] -| chico/105146271 [IRS1] (phosphorylation)
chico/105146271 [IRS1] -> Pi3K92E/Pi3K21B (phosphorylation)
Pi3K92E/Pi3K21B -> Phosphatidylinositol-3,4,5-trisphosphate
Pi3K92E/Pi3K21B -> Tor (phosphorylation)
Tor --- rictor
Tor -> Rho1; Pkc53E (phosphorylation)
rictor --- Sin1

Genes:
mnd (105145577): Y+L amino acid transporter 2 [K13780]
gb (105146689): Y+L amino acid transporter 2 [K13780]
CD98hc (105144744): maltase 1 isoform X1 [K06519]
105146483: putative sodium-coupled neutral amino acid transporter 9 isoform X1 [K14995]
105143572: V-type proton ATPase catalytic subunit A [K02145; EC 7.1.2.2]
Vha55 (105146530): V-type proton ATPase subunit B [K02147]
Vha44 (105153823): V-type proton ATPase subunit C [K02148]
Vha36-1 (105145532): V-type proton ATPase subunit D [K02149]
105150380: probable V-type proton ATPase subunit D 2 [K02149]
Vha26 (105155000): V-type proton ATPase subunit E [K02150]
Vha14-1 (105146691): V-type proton ATPase subunit F 1 [K02151]
Vha13 (105148825): V-type proton ATPase subunit G [K02152]
VhaSFD (105143156): V-type proton ATPase subunit H-like [K02144]
Lamtor1 (105145145): ragulator complex protein LAMTOR1 [K20397]
Lamtor2 (105150260): ragulator complex protein LAMTOR2 [K20398]
Lamtor3 (105147738): ragulator complex protein LAMTOR3-A isoform X1 [K04370]
Lamtor4 (105154980): ragulator complex protein LAMTOR4 homolog isoform X1 [K20399]
Lamtor5 (105148172): uncharacterized protein LOC105148172 [K16344]
105148736: folliculin [K09594]
105151259: folliculin-interacting protein 1 isoform X1 [K20401]
RagA-B (105142920): LOW QUALITY PROTEIN: ras-related GTP-binding protein A [K16185]
RagC-D (105148920): ras-related GTP-binding protein C [K16186]
mio (105151737): WD repeat-containing protein mio-B isoform X1 [K20407]
Nup44A (105145416): nucleoporin SEH1 isoform X1 [K14299]
Wdr24 (105146470): WD repeat-containing protein 24 [K20408]
Wdr59 (105154506): LOW QUALITY PROTEIN: WD repeat-containing protein 59 [K20409]
Sec13 (105145706): protein SEC13 homolog [K14004]
Iml1 (105151914): DEP domain-containing protein 5-like [K20404]
Nprl2 (105151048): nitrogen permease regulator 2-like protein isoform X1 [K20405]
Nprl3 (105150741): nitrogen permease regulator 3-like protein isoform X1 [K20406]
Skp2 (105143861): S-phase kinase-associated protein 2 isoform X1 [K03875]
raptor (105143266): regulatory-associated protein of mTOR [K07204]
Tor (105152845): LOW QUALITY PROTEIN: serine/threonine-protein kinase mTOR [K07203; EC 2.7.11.1]
Lst8 (105148033): target of rapamycin complex subunit lst8 [K08266]
Tti1 (105146363): TELO2-interacting protein 1 homolog isoform X1 [K20403]
CLIP-190 (105144307): restin homolog isoform X1 [K10421]
Lpin (105149560): LOW QUALITY PROTEIN: phosphatidate phosphatase LPIN2 [K15728; EC 3.1.3.4]
Atg1 (105144246): serine/threonine-protein kinase ULK2 isoform X1 [K08269; EC 2.7.11.1]
105144655: eukaryotic translation initiation factor 4E type 2 [K03259]
eIF4E4 (105152728): eukaryotic translation initiation factor 4E-like isoform X1 [K03259]
105143348: ribosomal protein S6 kinase beta-1-like [K04688; EC 2.7.11.1]
105154367: LOW QUALITY PROTEIN: ribosomal protein S6 kinase beta-1-like [K04688; EC 2.7.11.1]
eIF4B (105147090): eukaryotic translation initiation factor 4B-like [K03258]
RpS6 (105148494): 40S ribosomal protein S6 [K02991]
Lkb1 (105146890): serine/threonine-protein kinase STK11 isoform X1 [K07298; EC 2.7.11.1]
Mo25 (105152783): protein Mo25 isoform X1 [K08272]
AMPKalpha (105146359): 5'-AMP-activated protein kinase catalytic subunit alpha-2 [K07198; EC 2.7.11.31]
Tsc1 (105149474): LOW QUALITY PROTEIN: hamartin [K07206]
gig (105148228): tuberin [K07207]
TBC1d7 (105148191): TBC1 domain family member 7 [K20396]
Rheb (105149880): GTP-binding protein Rheb homolog [K07208]
wg (105150858): protein Wnt-1 [K03209]
105151550: protein Wnt-4-like [K00408]
105151721: protein Wnt-5b-like isoform X1 [K00444]
105150855: protein Wnt-6-like isoform X1 [K00445]
Wnt10 (105150856): protein Wnt-10a [K01357]
105146334: protein Wnt-11b-2-like [K01384]
fz (105149687): frizzled-7-B [K02432]
105150367: frizzled-4 [K02354]
fz2 (105153294): frizzled-2 [K02375]
105148106: frizzled-9-like [K02842]
arr (105153162): low-density lipoprotein receptor-related protein 6 isoform X1 [K03068]
dsh (105148755): segment polarity protein dishevelled homolog DVL-3 [K02353]
105152459: glycogen synthase kinase-3 beta-like isoform X1 [K03083; EC 2.7.11.26]
IKKbeta (105147535): inhibitor of nuclear factor kappa-B kinase subunit beta-like isoform X1 [K07209; EC 2.7.11.10]
ILP-2 (105147653): LIRP isoform X1 [K04526]
105154102: insulin-like growth factor II isoform X1 [K05459]
drk (105148473): protein enhancer of sevenless 2B [K04364]
Sos (105146854): protein son of sevenless isoform X1 [K03099]
105153748: uncharacterized protein LOC105153748 [K03099]
Ras85D (105154073): GTPase HRas [K07827]
Raf (105146178): raf homolog serine/threonine-protein kinase phl isoform X1 [K04365; EC 2.7.11.1]
Dsor1 (105151971): dual specificity mitogen-activated protein kinase kinase dSOR1 [K04368; EC 2.7.12.2]
rl (105149454): mitogen-activated protein kinase 1 [K04371; EC 2.7.11.24]
105144083: ribosomal protein S6 kinase 2 beta [K04373; EC 2.7.11.1]
105146271: flocculation protein FLO11-like [K16172]
chico (105151362): insulin receptor substrate 1 [K16172]
Pi3K21B (105151922): uncharacterized protein LOC105151922 [K02649]
Pi3K92E (105149725): phosphatidylinositol 4,5-bisphosphate 3-kinase catalytic subunit delta isoform [K00922; EC 2.7.1.153]
Pten (105148783): LOW QUALITY PROTEIN: phosphatidylinositol 3,4,5-trisphosphate 3-phosphatase and dual-specificity protein phosphatase PTEN [K01110; EC 3.1.3.16, 3.1.3.48, 3.1.3.67]
Pdk1 (105144913): 3-phosphoinositide-dependent protein kinase 1 [K06276; EC 2.7.11.1]
Akt (105147255): RAC serine/threonine-protein kinase [K04456; EC 2.7.11.1]
Sin1 (105151227): target of rapamycin complex 2 subunit MAPKAP1 [K20410]
rictor (105154593): rapamycin-insensitive companion of mTOR [K08267]
Rho1 (105148010): ras-like GTP-binding protein Rho1 isoform X1 [K04513]
Pkc53E (105150950): protein kinase C, brain isozyme isoform X1 [K02677; EC 2.7.11.13]

Compounds on the reference map, across all species:
AMP; L-Arginine; L-Leucine; Phosphatidylinositol-3,4,5-trisphosphate

Related pathways:
Glycerolipid metabolism; Autophagy - animal
